MapMan bin: Cell wall organisation > pectin > rhamnogalacturonan I > modification and degradation > rhamnogalacturonan-I galactose oxidase (RUBY)
Species: Tripterygium wilfordii
Database: MapMan bin assignment (PLAZA 5.0)
Identifier: 21.3.2.2.1
Parent bin: Cell wall organisation > pectin > rhamnogalacturonan I > modification and degradation

Genes assigned to this bin (1):
- TWI56G0950
